Organism: Pedobacter yulinensis. Proteins placed by automatic annotation (unreviewed entries).

Member: anhydro-N-acetylmuramic acid kinase (EC 2.7.1.170). Genes: anmK (C7T94_04390, A0A2T3HNF2)
  1,6-anhydro-N-acetyl-beta-muramate + ATP + H2O = N-acetyl-D-muramate 6-phosphate + ADP + H(+) [RHEA:24952]

Pathway: 1,6-anhydro-N-acetylmuramate degradation (amino-sugar metabolism) in Pedobacter yulinensis.
